Organism: Roseimaritima ulvae. Proteins placed by automatic annotation (unreviewed entries).

Sub-pathway: N(2)-acetyl-L-ornithine from L-glutamate
Step 1 of 4: amino-acid N-acetyltransferase (EC 2.3.1.1); glutamate N-acetyltransferase (EC 2.3.1.35). Genes: argJ (UC8_15790, A0A5B9QZZ9)
  L-glutamate + acetyl-CoA = N-acetyl-L-glutamate + CoA + H(+) [RHEA:24292]
  N(2)-acetyl-L-ornithine + L-glutamate = N-acetyl-L-glutamate + L-ornithine [RHEA:15349]
Step 2 of 4: acetylglutamate kinase (EC 2.7.2.8). Genes: argB (UC8_47190, A0A5B9QUF0)
  N-acetyl-L-glutamate + ATP = N-acetyl-L-glutamyl 5-phosphate + ADP [RHEA:14629]
Step 3 of 4: N-acetyl-gamma-glutamyl-phosphate reductase (EC 1.2.1.38). Genes: argC (UC8_21130, A0A5B9QM86)
  N-acetyl-L-glutamate 5-semialdehyde + phosphate + NADP(+) = N-acetyl-L-glutamyl 5-phosphate + NADPH + H(+) [RHEA:21588]

Sub-pathway: carbamoyl phosphate from bicarbonate
Step 1 of 1: carbamoyl-phosphate synthase (glutamine-hydrolyzing) (EC 6.3.5.5). Genes: carA (UC8_44330, A0A5B9QTP9)
  hydrogencarbonate + L-glutamine + 2 ATP + H2O = carbamoyl phosphate + L-glutamate + 2 ADP + phosphate + 2 H(+) [RHEA:18633]
  L-glutamine + H2O = L-glutamate + NH4(+) [RHEA:15889]
Step 1 of 1: carbamoyl-phosphate synthase (glutamine-hydrolyzing) (EC 6.3.5.5); carbamoyl-phosphate synthase (ammonia) (EC 6.3.4.16). Genes: carB (UC8_20620, A0A5B9QLZ2)
  hydrogencarbonate + L-glutamine + 2 ATP + H2O = carbamoyl phosphate + L-glutamate + 2 ADP + phosphate + 2 H(+) [RHEA:18633]
  hydrogencarbonate + NH4(+) + 2 ATP = carbamoyl phosphate + 2 ADP + phosphate + 2 H(+) [RHEA:18029]

Sub-pathway: L-arginine from L-ornithine and carbamoyl phosphate
Step 2 of 3: argininosuccinate synthase (EC 6.3.4.5). Genes: argG (UC8_49980, A0A5B9QZU0)
  L-citrulline + L-aspartate + ATP = 2-(N(omega)-L-arginino)succinate + AMP + diphosphate + H(+) [RHEA:10932]
Step 3 of 3: argininosuccinate lyase (EC 4.3.2.1). Genes: argH (UC8_24930, A0A5B9R2J8)
  2-(N(omega)-L-arginino)succinate = fumarate + L-arginine [RHEA:24020]

Pathway: L-arginine biosynthesis (amino-acid biosynthesis) in Roseimaritima ulvae.
